Organism: Streptococcus pneumoniae TIGR4. Proteins placed by automatic annotation (unreviewed entries).

Other members. Genes: argR (SP_0893, A0A0H2UPR2), argR (SP_1203, A0A0H2UQB4), argG (SP_0113, A0A0H2XDC4)

Pathway: L-arginine biosynthesis (amino-acid biosynthesis) in Streptococcus pneumoniae TIGR4.
